Type I diabetes mellitus - Gracilinanus agilis (agile gracile opossum)
KEGG pathway gas04940
Organism: Gracilinanus agilis (agile gracile opossum) (Eukaryotes > Animals > Mammals > Didelphimorphia)
Derived from the reference map by orthology, which does not show that the pathway is active here.
Class: Human Diseases > Endocrine and metabolic disease

Type I diabetes mellitus is a disease that results from autoimmune destruction of the insulin-producing beta-cells. Certain beta-cell proteins act as autoantigens after being processed by antigen-presenting cell (APC), such as macrophages and dendritic cells, and presented in a complex with MHC-II molecules on the surface of the APC. Then immunogenic signals from APC activate CD4+ T cells, predominantly of the Th1 subset. Antigen-activated Th1 cells produce IL-2 and IFNgamma. They activate macrophages and cytotoxic CD8+ T cells, and these effector cells may kill islet beta-cells by one or both of two types of mechanisms: (1) direct interactions of antigen-specific cytotoxic T cells with a beta-cell autoantigen-MHC-I complex on the beta-cell, and (2) non-specific inflammatory mediators, such as free radicals/oxidants and cytokines (IL-1, TNFalpha, TNFbeta, IFNgamma). Type I diabetes is a polygenic disease. One of the principle determining genetic factors in diabetes incidence is the inheritance of mutant MHC-II alleles. Another plausible candidate gene is the insulin gene.

Interactions and regulation (reference wiring, genes placed by orthology)
* CD80/CD86 activates CD28.

Genes
* INS (123256044): insulin [K04526]
* GAD2 (123249218): glutamate decarboxylase 2 [K01580; EC 4.1.1.15]
* GAD1 (123239259): glutamate decarboxylase 1 [K01580; EC 4.1.1.15]
* 123252966: glutamate decarboxylase 1-like [K01580; EC 4.1.1.15]
* PTPRN2 (123249851): receptor-type tyrosine-protein phosphatase N2 [K07817; EC 3.1.3.48]
* PTPRN (123240159): receptor-type tyrosine-protein phosphatase-like N [K07817; EC 3.1.3.48]
* CPE (123251233): carboxypeptidase E [K01294; EC 3.4.17.10]
* HSPD1 (123242140): 60 kDa heat shock protein, mitochondrial [K04077; EC 5.6.1.7]
* ICA1 (123249307): islet cell autoantigen 1 [K19863]
* 123256290: LOW QUALITY PROTEIN: HLA class II histocompatibility antigen, DR beta 4 chain-like [K06752]
* 123245189: H-2 class II histocompatibility antigen, E-S beta chain-like [K06752]
* 123245190: mamu class II histocompatibility antigen, DR alpha chain-like [K06752]
* 123245191: H-2 class II histocompatibility antigen, A-U alpha chain-like [K06752]
* 123245192: RLA class II histocompatibility antigen, DP alpha-1 chain-like [K06752]
* 123245340: HLA class II histocompatibility antigen, DM alpha chain isoform X1 [K06752]
* 123245626: H-2 class II histocompatibility antigen, E-S beta chain-like isoform X1 [K06752]
* 123245629: H-2 class II histocompatibility antigen, E-S beta chain-like [K06752]
* 123246365: H-2 class II histocompatibility antigen, A-R alpha chain-like [K06752]
* 123246408: LOW QUALITY PROTEIN: DLA class II histocompatibility antigen, DR-1 beta chain-like [K06752]
* 123246413: H-2 class II histocompatibility antigen, E-S beta chain-like [K06752]
* 123246951: HLA class II histocompatibility antigen, DM beta chain [K06752]
* CD80 (123241555): T-lymphocyte activation antigen CD80 [K05412]
* CD86 (123241544): T-lymphocyte activation antigen CD86 [K05413]
* CD28 (123241905): T-cell-specific surface glycoprotein CD28 [K06470]
* IL12A (123242043): interleukin-12 subunit alpha [K05406]
* IL12B (123235575): interleukin-12 subunit beta [K05425]
* IL2 (123251137): interleukin-2 [K05429]
* IFNG (123250180): interferon gamma [K04687]
* 123255734: LOW QUALITY PROTEIN: major histocompatibility complex class I-related gene protein-like [K06751]
* 123243714: HLA class I histocompatibility antigen, alpha chain G-like [K06751]
* 123233108: hereditary hemochromatosis protein homolog [K06751]
* 123233110: hereditary hemochromatosis protein homolog [K06751]
* 123233132: zinc-alpha-2-glycoprotein-like [K06751]
* 123233134: zinc-alpha-2-glycoprotein-like [K06751]
* 123245212: class I histocompatibility antigen, Gogo-OKO alpha chain-like [K06751]
* 123245214: class I histocompatibility antigen, Gogo-OKO alpha chain-like [K06751]
* 123245219: patr class I histocompatibility antigen, B-2 alpha chain-like isoform X1 [K06751]
* 123234493: zinc-alpha-2-glycoprotein-like [K06751]
* 123234494: zinc-alpha-2-glycoprotein-like [K06751]
* 123234496: class I histocompatibility antigen, F10 alpha chain-like [K06751]
* 123246364: class I histocompatibility antigen, Gogo-B*0201 alpha chain-like [K06751]
* 123233133: zinc-alpha-2-glycoprotein-like [K06751]
* 123234499: zinc-alpha-2-glycoprotein-like [K06751]
* 123253831: zinc-alpha-2-glycoprotein-like [K06751]
* 123253834: zinc-alpha-2-glycoprotein-like [K06751]
* FASLG (123245896): LOW QUALITY PROTEIN: tumor necrosis factor ligand superfamily member 6 [K04389]
* PRF1 (123236504): perforin-1 [K07818]
* 123235914: granzyme B-like [K01353; EC 3.4.21.79]
* LTA (123245102): lymphotoxin-alpha [K05468]
* TNF (123245100): tumor necrosis factor [K03156]
* IL1A (123236271): interleukin-1 alpha [K04383]
* IL1B (123234542): interleukin-1 beta [K04519]

Compounds on the reference map, across all species
Hydrogen peroxide; Nitric oxide; Superoxide

Related pathways
* Apoptosis; T cell receptor signaling pathway
